Fructose and mannose metabolism in Fimbriimonas ginsengisoli Gsoil 348
Subsystem of EMBL GEMs Fimbriimonas ginsengisoli Gsoil 348, a genome-scale metabolic model of Fimbriimonas ginsengisoli Gsoil 348. It holds 4 reactions and 4 genes.
The model file names no subsystems; reactions are grouped by the subsystem or pathway that their identifiers have in BiGG, VMH, KEGG or MetaCyc, so a group may be only a fragment of its pathway.

- D-Fructose 1-phosphate <-> Dihydroxyacetone phosphate + D-Glyceraldehyde in the cytosol. D Fructose 1 phosphate D glyceraldehyde 3 phosphate lyase (EC 4.1.2.13), encoded by WP_025229681.1.
- GTP + H+ + D-Mannose 1-phosphate -> GDP-D-mannose + Diphosphate in the cytosol. Mannose 1 phosphate guanylyltransferase (EC 2.7.7.13), encoded by WP_025226588.1 or WP_025229407.1.
- H+ [extracellular space] + L-Rhamnose [extracellular space] -> H+ [cytosol] + L-Rhamnose [cytosol]. L-rhamnose transport via proton symport, no gene assigned.
- Nicotinamide adenine dinucleotide + D-Sorbitol -> D-Fructose + H+ + Nicotinamide adenine dinucleotide - reduced in the cytosol. D sorbitol dehydrogenase  D fructose producing (EC 1.1.1.15), encoded by WP_025225454.1.

Genes: WP_025229681.1, WP_025226588.1, WP_025229407.1, WP_025225454.1